Organism: Marinobacter antarcticus. Proteins placed by automatic annotation (unreviewed entries).

Sub-pathway: L-homoserine from L-aspartate
Step 1 of 3: aspartate kinase (EC 2.7.2.4). Genes: SAMN05216369_2381 (A0A1M6TS62)
  L-aspartate + ATP = 4-phospho-L-aspartate + ADP [RHEA:23776]
Step 2 of 3: aspartate-semialdehyde dehydrogenase (EC 1.2.1.11). Genes: asd (SAMN05216369_2202, A0A1M6SR68)
  L-aspartate 4-semialdehyde + phosphate + NADP(+) = 4-phospho-L-aspartate + NADPH + H(+) [RHEA:24284]
Step 3 of 3: homoserine dehydrogenase (EC 1.1.1.3). Genes: SAMN05216369_3017 (A0A1M6V0D8)
  L-homoserine + NAD(+) = L-aspartate 4-semialdehyde + NADH + H(+) [RHEA:15757]

Sub-pathway: O-succinyl-L-homoserine from L-homoserine
Step 1 of 1: homoserine O-succinyltransferase (EC 2.3.1.46). Genes: metXS (SAMN05216369_0075, A0A1M6P4J6)
  L-homoserine + succinyl-CoA = O-succinyl-L-homoserine + CoA [RHEA:22008]

Sub-pathway: L-homocysteine from O-succinyl-L-homoserine
Step 1 of 1. Genes: metZ (SAMN05216369_2213, A0A1M6SRM4)
  O-succinyl-L-homoserine + hydrogen sulfide = L-homocysteine + succinate [RHEA:27826]

Sub-pathway: L-methionine from L-homocysteine (MetH route)
Step 1 of 1: methionine synthase (EC 2.1.1.13). Genes: SAMN05216369_2240 (A0A1M6STB6)
  (6S)-5-methyl-5,6,7,8-tetrahydrofolate + L-homocysteine = (6S)-5,6,7,8-tetrahydrofolate + L-methionine [RHEA:11172]

Pathway: L-methionine biosynthesis via de novo pathway (amino-acid biosynthesis) in Marinobacter antarcticus.
